Nitrogen metabolism - Pseudomonas monsensis
KEGG pathway pmoe00910
Organism: Pseudomonas monsensis (Prokaryotes > Bacteria > other Gammaproteobacteria > Pseudomonas)
Derived from the reference map by orthology, which does not show that the pathway is active here.
Class: Metabolism > Energy metabolism

The biological process of the nitrogen cycle is a complex interplay among many microorganisms catalyzing different reactions, where nitrogen is found in various oxidation states ranging from +5 in nitrate to -3 in ammonia. The core nitrogen cycle involves four reduction pathways and two oxidation pathways. Nitrogen fixation is the process of reducing atmospheric molecular nitrogen to ammonia, a biologically useful reduced form incorporated into amino acids and other vital compounds. The ability of fixing atmospheric nitrogen by the nitrogenase enzyme complex is present in restricted prokaryotes (diazotrophs). The other reduction pathways are assimilatory nitrate reduction and dissimilatory nitrate reduction both for conversion to ammonia, and denitrification. Denitrification is a respiration in which nitrate or nitrite is reduced as a terminal electron acceptor under low oxygen or anoxic conditions, producing gaseous nitrogen compounds (N2, NO and N2O) to the atmosphere. The two oxidation pathways are nitrification and anaerobic ammonium oxidation (anammox). Nitrification is the oxidation of ammonia (NH3) with oxygen into nitrite followed by the oxidation of nitrite into nitrate. The first step is performed by ammonia-oxidizing microorganisms (e.g., Nitrosomonas and Nitrosococcus) and the second step by nitrite-oxidizing microorganisms (e.g., Nitrobacter). Anammox is a biochemical process of oxidizing ammonium (NH4+) into dinitrogen gas (N2) using nitrite as an electron acceptor. It occurs in the anammoxosome, a membrane bound compartment inside the cytoplasm, of anammox bacteria (e.g., Planctomycetes).

Assimilatory nitrate reduction, nitrate => ammonia (module M00531, complete in this genome):
1. Nitrate <=> Nitrite. Nitrite + Acceptor + H2O <=> Nitrate + Reduced acceptor (R00798, EC 1.7.99.-). Catalysed by assimilatory nitrate reductase catalytic subunit: HV782_010085.
2. Nitrite => Ammonia. Ammonia + 3 NAD+ + 2 H2O <=> Nitrite + 3 NADH + 3 H+ (R00787, EC 1.7.1.4). Catalysed by nitrite reductase [NAD(P)H] small subunit: nirD (HV782_010090); nitrite reductase [NAD(P)H] large subunit: nirB (HV782_010095). Alternatively: Ammonia + 3 NADP+ + 2 H2O <=> Nitrite + 3 NADPH + 3 H+ (R00789, EC 1.7.1.4). Catalysed by nitrite reductase [NAD(P)H] small subunit: nirD; nitrite reductase [NAD(P)H] large subunit: nirB.

Further reactions:
  Carbamoyl phosphate => Carbamate. ATP + Carbamate <=> ADP + Carbamoyl phosphate (R01395, EC 2.7.2.2). Catalysed by carbamate kinase: arcC (HV782_022415).
  Ammonia => L-Glutamine. ATP + L-Glutamate + Ammonia <=> ADP + Orthophosphate + L-Glutamine (R00253, EC 6.3.1.2). Catalysed by glutamine synthetase: glnA (HV782_002765), HV782_011630, HV782_015020, HV782_015400, HV782_017620, HV782_017725, HV782_021735, HV782_027840, HV782_027850.
  L-Glutamate <=> Ammonia. L-Glutamate + NAD+ + H2O <=> 2-Oxoglutarate + Ammonia + NADH + H+ (R00243, EC 1.4.1.2). Catalysed by glutamate dehydrogenase: HV782_013020.
  L-Glutamate <=> Ammonia. L-Glutamate + NADP+ + H2O <=> 2-Oxoglutarate + Ammonia + NADPH + H+ (R00248, EC 1.4.1.13, 1.4.1.4). Catalysed by glutamate dehydrogenase (NADP+): gdhA (HV782_025145); glutamate synthase (NADPH) large chain: gltB (HV782_003105); glutamate synthase (NADPH) small chain: HV782_003110.
  L-Glutamine => L-Glutamate. 2 L-Glutamate + NADP+ <=> L-Glutamine + 2-Oxoglutarate + NADPH + H+ (R00114, EC 1.4.1.13). Catalysed by glutamate synthase (NADPH) large chain: gltB; glutamate synthase (NADPH) small chain: HV782_003110.
  CO2 => HCO3-. HCO3- + H+ <=> CO2 + H2O (R10092, EC 4.2.1.1). Catalysed by carbonic anhydrase: HV782_001430, HV782_012080, HV782_016425, can (HV782_024585).
  HCO3- + Cyanate => Carbamate. Cyanate + H+ + HCO3- <=> CO2 + Carbamate (R03546, EC 4.2.1.104). Catalysed by cyanate lyase: cynS (HV782_012090).
  2-Nitropropane => Nitrite. Ethylnitronate + Oxygen + Reduced FMN <=> Acetaldehyde + Nitrite + FMN + H2O (R00025, EC 1.13.12.16). Catalysed by nitronate monooxygenase: HV782_014120, HV782_026375.
  Nitrile => Ammonia. Nitrile + 2 H2O <=> Carboxylate + Ammonia (R00540, EC 3.5.5.1). Catalysed by nitrilase: HV782_015890.

Other genes on the map:
  HV782_010105: NarK/NasA family nitrate transporter [K02575]

Compounds on the reference map, across all species:
Oxygen; CO2; Ammonia; L-Glutamate; Formate; L-Glutamine; Nitrite; Carbamoyl phosphate; Hydroxylamine; Nitrate; HCO3-; Formamide; Nitric oxide; Nitrogen; Nitrile; Nitrous oxide; Cyanate; Carbamate; Hydrazine; Nitroalkane

Modules complete in this genome:
  Assimilatory nitrate reduction, nitrate => ammonia (M00531)

Related pathways:
  Arginine biosynthesis; Alanine, aspartate and glutamate metabolism; Cyanoamino acid metabolism; Glyoxylate and dicarboxylate metabolism; Methane metabolism; Other carbon fixation pathways
